MapMan bin: Amino acid metabolism > biosynthesis > aspartate family > aspartate-derived amino acids > methionine > transsulfuration pathway > cystathionine gamma-synthase
Species: Brassica oleracea
Database: MapMan bin assignment (PLAZA 5.0)
Identifier: 4.1.2.2.6.1.1
Parent bin: Amino acid metabolism > biosynthesis > aspartate family > aspartate-derived amino acids > methionine > transsulfuration pathway

Genes assigned to this bin (3):
- BolC3t16244H
- BolC2t06698H
- BolC5t35117H
